glycogen degradation I

Organism: Yersinia pestis CO92
Source: YPES214092Cyc 21.5 (computationally predicted pathway/genome database)

Reaction steps:
1. a glycogen + phosphate => an α-limit dextrin + α-D-glucose 1-phosphate (EC 2.4.1.1; GLYCOPHOSPHORYL-RXN)
   enzyme: glycogen phosphorylase, encoded by glgP (YPO3938)
2. an α-limit dextrin + H2O => maltotetraose + a debranched α-limit dextrin (EC 3.2.1.33; RXN0-5146)
   enzyme: glycogen debranching protein, encoded by glgX (YPO3941)
3. maltotetraose + phosphate => maltotriose + α-D-glucose 1-phosphate (EC 2.4.1.1; RXN0-5182)
   enzyme: glycogen phosphorylase, encoded by glgP (YPO3938)
4. maltotriose + H2O => maltose + D-glucopyranose (EC 3.2.1.20; RXN0-5183)
   enzyme: maltodextrin glucosidase, encoded by malZ (YPO3200)
5. maltotriose + maltose => maltotetraose + D-glucopyranose (EC 2.4.1.25; AMYLOMALT-RXN)
   enzyme: 4-alpha-glucanotransferase, encoded by malQ (YPO0126)
6. β-D-glucose + ATP => β-D-glucose 6-phosphate + ADP + H+ (EC 2.7.1.2; GLUCOKIN-RXN)
   enzyme: glucokinase, encoded by glk (YPO2977)
7. α-D-glucose 1-phosphate <=> α-D-glucose 6-phosphate (EC 5.4.2.5, 5.4.2.2; PHOSPHOGLUCMUT-RXN)
   enzyme: phosphoglucomutase, encoded by pgm (YPO2686)
   follows step 3

Genes (6): glgP, glgX, malZ, malQ, glk, pgm

Identifier: GLYCOCAT-PWY
Synonyms: glycogen catabolism
Pathway class: Glycogen Degradation
Evidence: computational
